EMBL GEMs Amycolatopsis jejuensis NRRL B 24427: Tyrosine, Tryptophan, and Phenylalanine Metabolism
Organism: Amycolatopsis jejuensis NRRL B 24427
21 reactions and 33 genes.
The model file names no subsystems; reactions are grouped by the subsystem or pathway that their identifiers have in BiGG, VMH, KEGG or MetaCyc, so a group may be only a fragment of its pathway.

1. 3-deoxy-D-arabino-heptulosonate 7-phosphate synthetase (DDPA), EC 2.5.1.54
   D-Erythrose 4-phosphate + H2O + Phosphoenolpyruvate → 2-Dehydro-3-deoxy-D-arabino-heptonate 7-phosphate + Phosphate  (cytosol)
   Genes: WP_033289498.1 or WP_033293335.1 or WP_033293426.1

2. 3-dehydroquinate synthase (DHQS), EC 4.2.3.4
   2-Dehydro-3-deoxy-D-arabino-heptonate 7-phosphate → 3-Dehydroquinate + Phosphate  (cytosol)
   Genes: WP_033289736.1 or WP_033291663.1

3. 3-dehydroquinate dehydratase, irreversible (DHQTi), EC 4.2.1.10
   3-Dehydroquinate → 3-Dehydroshikimate + H2O  (cytosol)
   Genes: WP_033291664.1

4. Shikimate dehydrogenase (SHK3Dr), EC 1.1.1.282
   3-Dehydroshikimate + H+ + Nicotinamide adenine dinucleotide phosphate - reduced ⇌ Nicotinamide adenine dinucleotide phosphate + Shikimate  (cytosol)
   Genes: WP_084145117.1

5. Shikimate kinase (SHKK), EC 2.7.1.71
   ATP + Shikimate → ADP + H+ + Shikimate 5-phosphate  (cytosol)
   Genes: WP_033291713.1

6. 3-phosphoshikimate 1-carboxyvinyltransferase (PSCVT), EC 2.5.1.19
   Phosphoenolpyruvate + Shikimate 5-phosphate ⇌ 5-O-(1-Carboxyvinyl)-3-phosphoshikimate + Phosphate  (cytosol)
   Genes: WP_033294362.1

7. Chorismate synthase (CHORS), EC 4.2.3.5
   5-O-(1-Carboxyvinyl)-3-phosphoshikimate → Chorismate + Phosphate  (cytosol)
   Genes: WP_033291662.1

8. Anthranilate synthase (ANS), EC 4.1.3.27
   Chorismate + L-Glutamine → Anthranilate + L-Glutamate + H+ + Pyruvate  (cytosol)
   Genes: WP_033293442.1 or WP_033295283.1

9. Anthranilate phosphoribosyltransferase (ANPRT), EC 2.4.2.18
   Anthranilate + 5-Phospho-alpha-D-ribose 1-diphosphate → Diphosphate + N-(5-Phospho-D-ribosyl)anthranilate  (cytosol)
   Genes: WP_033295562.1

10. Phosphoribosylanthranilate isomerase (irreversible) (PRAIi), EC 5.3.1.24
   N-(5-Phospho-D-ribosyl)anthranilate → 1-(2-Carboxyphenylamino)-1-deoxy-D-ribulose 5-phosphate  (cytosol)
   Genes: WP_033293477.1

11. Indole-3-glycerol-phosphate synthase (IGPS), EC 4.1.1.48
   1-(2-Carboxyphenylamino)-1-deoxy-D-ribulose 5-phosphate + H+ → C'-(3-Indolyl)-glycerol 3-phosphate + CO2 + H2O  (cytosol)
   Genes: WP_033293441.1

12. Tryptophan synthase (indoleglycerol phosphate) (TRPS1), EC 4.2.1.20
   C'-(3-Indolyl)-glycerol 3-phosphate + L-Serine → Glyceraldehyde 3-phosphate + H2O + L-Tryptophan  (cytosol)
   Genes: WP_033291745.1 or (WP_033288635.1 and WP_033288636.1) or (WP_033288636.1 and WP_033292255.1) or (WP_033293439.1 and WP_033293440.1)

13. Tryptophanase (L-tryptophan) (TRPAS2), EC 4.1.99.1
   H2O + L-Tryptophan ⇌ Indole + Ammonium + Pyruvate  (cytosol)
   Genes: WP_033290951.1

14. Tryptophan synthase (indole) (TRPS2), EC 4.2.1.20
   Indole + L-Serine → H2O + L-Tryptophan  (cytosol)
   Genes: WP_033288635.1 or WP_033292255.1 or (WP_033293439.1 and WP_033293440.1)

15. Tryptophan synthase (indoleglycerol phosphate) (TRPS3), EC 4.2.1.20
   C'-(3-Indolyl)-glycerol 3-phosphate → Glyceraldehyde 3-phosphate + Indole  (cytosol)
   Genes: WP_033288636.1 or (WP_033293439.1 and WP_033293440.1)

16. Phenylalanine transaminase (PHETA1), EC 2.6.1.9
   2-Oxoglutarate + L-Phenylalanine ⇌ L-Glutamate + Phenylpyruvate  (cytosol)
   Genes: WP_033288872.1 or WP_033288921.1 or WP_033291439.1 or WP_033293289.1 or WP_084144635.1 or WP_084145516.1 or WP_084145526.1

17. Tyrosine transaminase (TYRTA), EC 2.6.1.1, 2.6.1.5, 2.6.1.57
   2-Oxoglutarate + L-Tyrosine ⇌ 3-(4-Hydroxyphenyl)pyruvate + L-Glutamate  (cytosol)
   Genes: WP_033288872.1 or WP_033288921.1 or WP_033293289.1 or WP_084144635.1 or WP_084145516.1

18. Chorismate mutase (CHORM), EC 5.4.99.5
   Chorismate → Prephenate  (cytosol)
   Genes: WP_084145037.1

19. Prephenate dehydrogenase (PPND), EC 1.3.1.12
   Nicotinamide adenine dinucleotide + Prephenate → 3-(4-Hydroxyphenyl)pyruvate + CO2 + Nicotinamide adenine dinucleotide - reduced  (cytosol)
   Genes: WP_033290939.1

20. Prephenate dehydratase (PPNDH), EC 4.2.1.91
   H+ + Prephenate → CO2 + H2O + Phenylpyruvate  (cytosol)
   Genes: WP_033292087.1

21. Indole 3 pyruvate decarboxylase (INDPYRD), EC 4.1.1.74
   H+ + Indolepyruvate ⇌ CO2 + Indole 3 acetaldehyde  (cytosol)
   Genes: WP_033292445.1